Pathway: Flagellar assembly - Desulforamulus ruminis
KEGG pathway dru02040
Organism: Desulforamulus ruminis (Prokaryotes > Bacteria > Clostridia > Desulforamulus)
Projected from a reference pathway through KEGG orthologs, so not all of it need apply to this organism.
Class: Cellular Processes > Cell motility

## Genes
- Desru_1237: flagellar hook-basal body complex subunit FliE [K02408]
- Desru_1238: flagellar M-ring protein FliF [K02409]
- Desru_1239: flagellar motor switch protein FliG [K02410]
- Desru_1240: Flagellar assembly protein FliH/Type III secretion system HrpE [K02411]
- Desru_1241: ATPase, FliI/YscN family [K02412; EC 7.4.2.8]
- Desru_1242: flagellar export protein FliJ [K02413]
- Desru_1243: Flagellar hook-length control protein-like, C-terminal domain protein [K02414]
- Desru_1247: flagellar basal body-associated protein FliL [K02415]
- Desru_1265: flagellar motor switch protein FliM [K02416]
- Desru_1266: flagellar motor switch protein FliN [K02417]
- Desru_1248: surface presentation of antigens (SPOA) protein [K02417]
- Desru_1249: hypothetical protein [K02418]
- Desru_1250: flagellar biosynthetic protein FliP [K02419]
- Desru_1251: flagellar biosynthetic protein FliQ [K02420]
- Desru_1252: flagellar biosynthetic protein FliR [K02421]
- Desru_1254: flagellar biosynthesis protein FlhA [K02400]
- Desru_1253: flagellar biosynthetic protein FlhB [K02401]
- Desru_1235: flagellar basal-body rod protein FlgB [K02387]
- Desru_1236: flagellar basal-body rod protein FlgC [K02388]
- Desru_1244: flagellar hook capping protein [K02389]
- Desru_1246: flagellar hook-basal body protein [K02390]
- Desru_1259: flagellar hook-basal body protein [K02391]
- Desru_1260: flagellar hook-basal body protein [K02392]
- Desru_1211: flagellar hook-associated protein FlgK [K02396]
- Desru_1212: flagellar hook-associated protein 3 [K02397]
- Desru_0809: flagellin domain protein [K02406]
- Desru_1214: flagellin domain protein [K02406]
- Desru_1226: flagellar hook-associated 2 domain-containing protein [K02407]
- Desru_1229: flagellar protein FliS [K02422]
- Desru_1204: MotA/TolQ/ExbB proton channel [K02556]
- Desru_1205: OmpA/MotB domain protein [K02557]
- Desru_1209: Anti-sigma-28 factor FlgM family protein [K02398]
- Desru_1171: RNA polymerase sigma factor RpoD [K03086]
- Desru_3600: RNA polymerase sigma-54 factor, RpoN [K03092]
- Desru_1258: RNA polymerase sigma factor, FliA/WhiG family [K02405]
